S-adenosyl-L-methionine biosynthesis in Bos indicus

Class: Amino-acid biosynthesis. Proteins placed by automatic annotation (unreviewed entries).

Other members. Genes: MAT2B (A0A6P5C650)
